# Col4a3
Organism: Rattus norvegicus

Receptors in cell-cell communication lists:
1. Adgrg6: listed by ConnectomeDB2025; inferred from the human pair; PMID 25118328
2. Cd47 (Leukocyte surface antigen CD47): listed by ConnectomeDB2025; inferred from the human pair; PMID 10493512
3. Ddr1 (Epithelial discoidin domain-containing receptor 1): listed by ConnectomeDB2025; inferred from the human pair; PMID 9659900
4. Ddr2: listed by ConnectomeDB2025; inferred from the human pair; PMID 9659900
5. Itga2: listed by ConnectomeDB2025; inferred from the human pair; PMID 10381815, 12123670
6. Itga5: listed by ConnectomeDB2025; inferred from the human pair; PMID 12682293
7. Itgav: listed by ConnectomeDB2025; inferred from the human pair; PMID 12842087, 14610079
8. Itgb1 (Integrin beta-1): listed by ConnectomeDB2025; inferred from the human pair; PMID 10381815, 12682293
9. Itgb3 (Integrin beta-3): listed by ConnectomeDB2025; inferred from the human pair; PMID 10493512, 14610079
10. Itgb5: listed by ConnectomeDB2025; inferred from the human pair; PMID 14610079